Flavobacterium_frigidarium_A8_bc54_testmultiplegenomes (TheMEMOLab/SalmonMicrobialGenomeAtlas_SMGA): NAD metabolism
Organism: Flavobacterium frigidarium
11 reactions and 16 genes.

- ATP + NAD+ -> ADP + H+ + NADP+ in the cytosol. NAD Kinase (EC 2.7.1.23), encoded by Flavobacterium_frigidarium_A8_bc54__testmultiplegenomes.RAST.CDS.290 or Flavobacterium_frigidarium_A8_bc54__testmultiplegenomes.RAST.CDS.291 or Flavobacterium_frigidarium_A8_bc54__testmultiplegenomes.RAST.CDS.292.
- dTTP + NAD+ -> dTDP + H+ + NADP+ in the cytosol. NAD kinase (dTTP) (EC 2.7.1.23), encoded by Flavobacterium_frigidarium_A8_bc54__testmultiplegenomes.RAST.CDS.290 or Flavobacterium_frigidarium_A8_bc54__testmultiplegenomes.RAST.CDS.292 or Flavobacterium_frigidarium_A8_bc54__testmultiplegenomes.RAST.CDS.291.
- ATP + H+ + NMN -> NAD+ + Diphosphate in the cytosol. nicotinamide-nucleotide adenylyltransferase (EC 2.7.7.1, 2.7.7.18), encoded by Flavobacterium_frigidarium_A8_bc54__testmultiplegenomes.RAST.CDS.760.
- 2 H+ + 5-Phospho-alpha-D-ribose 1-diphosphate + quinolinate(2-) -> CO2 + Nicotinate D-ribonucleotide + Diphosphate in the cytosol. Nicotinate-Nucleotide Diphosphorylase (Carboxylating) (EC 2.4.2.19), encoded by Flavobacterium_frigidarium_A8_bc54__testmultiplegenomes.RAST.CDS.3879.
- ATP + H+ + Nicotinate D-ribonucleotide -> Deamino-NAD+ + Diphosphate in the cytosol. Nicotinate-Nucleotide Adenylyltransferase (EC 2.7.7.1, 2.7.7.18), encoded by Flavobacterium_frigidarium_A8_bc54__testmultiplegenomes.RAST.CDS.760.
- ATP + Deamino-NAD+ + Ammonium -> AMP + H+ + NAD+ + Diphosphate in the cytosol. NAD synthase (nh3) (EC 6.3.1.5, 6.3.5.1), encoded by Flavobacterium_frigidarium_A8_bc54__testmultiplegenomes.RAST.CDS.161.
- 5,6-Dimethylbenzimidazole + Nicotinate D-ribonucleotide -> N1-(5-Phospho-alpha-D-ribosyl)-5,6-dimethylbenzimidazole + H+ + Nicotinate in the cytosol. Nicotinate-nucleotide dimethylbenzimidazole phosphoribosyltransferase (EC 2.4.2.21), no gene assigned.
- H+ + Nicotinate + alpha-D-Ribose 1-phosphate <-> Nicotinate D-ribonucleoside + phosphate in the cytosol. nucleotide phosphatase (EC 2.4.2.1), encoded by Flavobacterium_frigidarium_A8_bc54__testmultiplegenomes.RAST.CDS.1886 or Flavobacterium_frigidarium_A8_bc54__testmultiplegenomes.RAST.CDS.1885 or Flavobacterium_frigidarium_A8_bc54__testmultiplegenomes.RAST.CDS.3081.
- H2O + Nicotinate D-ribonucleotide -> Nicotinate D-ribonucleoside + phosphate in the cytosol. Nicotinate D-Ribonucleotide Phosphohydrolase (EC 3.1.3.-, 3.1.3.5), encoded by Flavobacterium_frigidarium_A8_bc54__testmultiplegenomes.RAST.CDS.1490 or (Flavobacterium_frigidarium_A8_bc54__testmultiplegenomes.RAST.CDS.3862 or Flavobacterium_frigidarium_A8_bc54__testmultiplegenomes.RAST.CDS.3864 or Flavobacterium_frigidarium_A8_bc54__testmultiplegenomes.RAST.CDS.3863) or Flavobacterium_frigidarium_A8_bc54__testmultiplegenomes.RAST.CDS.1308.
- H2O + NMN <-> Ammonium + Nicotinate D-ribonucleotide in the cytosol. Nicotinamide-D-Ribonucleotide Amidohydrolase, encoded by Flavobacterium_frigidarium_A8_bc54__testmultiplegenomes.RAST.CDS.4241 or Flavobacterium_frigidarium_A8_bc54__testmultiplegenomes.RAST.CDS.4240.
- phosphate + N-Ribosylnicotinamide <-> H+ + Nicotinamide + alpha-D-Ribose 1-phosphate in the cytosol. Purine-Nucleoside Phosphorylase (EC 2.4.2, 2.4.2.1), encoded by Flavobacterium_frigidarium_A8_bc54__testmultiplegenomes.RAST.CDS.1885 or Flavobacterium_frigidarium_A8_bc54__testmultiplegenomes.RAST.CDS.1886 or Flavobacterium_frigidarium_A8_bc54__testmultiplegenomes.RAST.CDS.3081.